Organism: Fragaria vesca
Source: MapMan bin assignment (PLAZA 5.0)

Genes assigned to this bin (161):
FvH4_3g43950, FvH4_6g52372, FvH4_7g32720, FvH4_3g45170, FvH4_3g44680, FvH4_3g43631, FvH4_7g26071, FvH4_1g22390, FvH4_3g35860, FvH4_5g03280, FvH4_5g35770, FvH4_7g32460, FvH4_2g27370, FvH4_5g38600, FvH4_6g01282, FvH4_7g10750, FvH4_7g11550, FvH4_3g44391, FvH4_7g09800, FvH4_5g02970, FvH4_5g34210, FvH4_5g38740, FvH4_3g45730, FvH4_3g35831, FvH4_4g35411,
FvH4_2g26600, FvH4_7g21140, FvH4_3g43880, FvH4_1g01230, FvH4_5g38680, FvH4_3g44030, FvH4_7g21230, FvH4_3g44390, FvH4_2g20690, FvH4_1g11580, FvH4_6g05420, FvH4_1g27020, FvH4_3g08681, FvH4_1g11570, FvH4_3g10020, FvH4_6g01690, FvH4_3g45711, FvH4_2g26890, FvH4_2g00540, FvH4_3g36131, FvH4_3g43390, FvH4_6g34390, FvH4_3g21280, FvH4_7g13640, FvH4_3g35890,
FvH4_6g34410, FvH4_7g28540, FvH4_5g02251, FvH4_7g32480, FvH4_7g32740, FvH4_7g21060, FvH4_7g32464, FvH4_1g16650, FvH4_5g15070, FvH4_7g32760, FvH4_3g44561, FvH4_3g44580, FvH4_3g44610, FvH4_5g07190, FvH4_5g38561, FvH4_1g07020, FvH4_3g44042, FvH4_5g39160, FvH4_3g15720, FvH4_2g38620, FvH4_3g09290, FvH4_4g35420, FvH4_3g44670, FvH4_4g35430, FvH4_5g10730,
FvH4_3g43860, FvH4_6g49510, FvH4_7g21171, FvH4_3g44070, FvH4_5g07310, FvH4_3g44370, FvH4_7g09791, FvH4_2g00931, FvH4_7g28520, FvH4_6g04730, FvH4_2g14320, FvH4_3g35870, FvH4_3g43890, FvH4_7g28510, FvH4_7g32440, FvH4_3g44570, FvH4_6g04350, FvH4_7g06680, FvH4_7g31510, FvH4_3g33030, FvH4_2g09360, FvH4_5g34194, FvH4_3g43630, FvH4_2g00550, FvH4_7g28550,
FvH4_5g21060, FvH4_5g32970, FvH4_1g15650, FvH4_6g05610, FvH4_5g38540, FvH4_7g12160, FvH4_7g21070, FvH4_1g19921, FvH4_4g13410, FvH4_3g43650, FvH4_4g13420, FvH4_1g19960, FvH4_7g32470, FvH4_5g39151, FvH4_2g06630, FvH4_4g13430, FvH4_5g32050, FvH4_7g31110, FvH4_5g32990, FvH4_2g06610, FvH4_5g01271, FvH4_3g43850, FvH4_3g43940, FvH4_3g42940, FvH4_2g27721,
FvH4_3g35810, FvH4_3g22731, FvH4_3g45643, FvH4_3g35700, FvH4_5g38530, FvH4_3g45680, FvH4_3g44000, FvH4_4g21910, FvH4_6g49490, FvH4_5g16070, FvH4_7g10520, FvH4_3g38670, FvH4_1g16640, FvH4_1g16630, FvH4_2g27701, FvH4_2g17330, FvH4_3g43610, FvH4_3g45690, FvH4_1g07041, FvH4_3g44020, FvH4_7g17700, FvH4_6g04250, FvH4_7g08891, FvH4_2g14031, FvH4_2g02050,
FvH4_5g27640, FvH4_3g45700, FvH4_7g12671, FvH4_2g27720, FvH4_5g34240, FvH4_7g33140, FvH4_7g21180, FvH4_3g45630, FvH4_1g07010, FvH4_3g45380, FvH4_3g05740

MapMan bin: External stimuli response > pathogen > effector-triggered immunity (ETI) network > TNL-mediated effector-triggered immunity > effector receptor (NLR)
Identifier: 26.9.2.1.1
Parent bin: External stimuli response > pathogen > effector-triggered immunity (ETI) network > TNL-mediated effector-triggered immunity
